D-ribose degradation in Olivibacter domesticus

Class: Carbohydrate metabolism. Proteins placed by automatic annotation (unreviewed entries).

Sub-pathway: D-ribose 5-phosphate from beta-D-ribopyranose
Step 2 of 2: ribokinase (EC 2.7.1.15). Genes: rbsK (SAMN05661044_04419, A0A1H7W644)
  D-ribose + ATP = D-ribose 5-phosphate + ADP + H(+) [RHEA:13697]
